# Lysine degradation - Akkermansia muciniphila
KEGG pathway amu00310
Organism: Akkermansia muciniphila (Prokaryotes > Bacteria > Verrucomicrobiota > Akkermansia)
Projected from a reference pathway through KEGG orthologs, so not all of it need apply to this organism.
Class: Metabolism > Amino acid metabolism

## Reactions
[Dihydrolipoyllysine-residue succinyltransferase] S-glutaryldihydrolipoyllysine => Glutaryl-CoA. Glutaryl-CoA + Enzyme N6-(dihydrolipoyl)lysine <=> CoA + [Dihydrolipoyllysine-residue succinyltransferase] S-glutaryldihydrolipoyllysine (R02571, EC 2.3.1.61). Catalysed by 2-oxoglutarate dehydrogenase E2 component (dihydrolipoamide succinyltransferase): Amuc_1692.
Enzyme N6-(dihydrolipoyl)lysine => Enzyme N6-(lipoyl)lysine. Enzyme N6-(dihydrolipoyl)lysine + NAD+ <=> Enzyme N6-(lipoyl)lysine + NADH + H+ (R07618, EC 1.8.1.4). Catalysed by dihydrolipoyl dehydrogenase: Amuc_1689.
